D-alanine biosynthesis in Sporolactobacillus nakayamae

Class: Amino-acid biosynthesis. Proteins placed by automatic annotation (unreviewed entries).

Sub-pathway: D-alanine from L-alanine
Step 1 of 1: alanine racemase (EC 5.1.1.1). Genes: SAMN02982927_03449 (A0A1I2WDS2)
  L-alanine = D-alanine [RHEA:20249]
